AGORA2 Lachnospiraceae nov ERR1203950: Nucleotide salvage pathway
Organism: Lachnospiraceae nov ERR1203950
4 reactions and 3 genes.
Reactions are grouped by the subsystem they have in other AGORA2 strains.

reaction | equation | compartment | EC | gene rule | PMID
Adenine Phosphoribosyltransferase | Adenine + 5-Phospho-alpha-D-ribose 1-diphosphate → AMP + Diphosphate | cytoplasm | 2.4.2.7, 2.4.2.8 | ERR1203950.contigs.RAST.CDS.1766 | -
Guanine Phosphoribosyltransferase | Guanine + 5-Phospho-alpha-D-ribose 1-diphosphate → GMP + Diphosphate | cytoplasm | 2.4.2.22, 2.4.2.7, 2.4.2.8 | ERR1203950.contigs.RAST.CDS.903 | -
Hypoxanthine Phosphoribosyltransferase (Hypoxanthine) | Hypoxanthine + 5-Phospho-alpha-D-ribose 1-diphosphate → IMP + Diphosphate | cytoplasm | 2.4.2.8 | ERR1203950.contigs.RAST.CDS.903 | -
uracil phosphoribosyltransferase | 5-Phospho-alpha-D-ribose 1-diphosphate + uracil → Diphosphate + UMP | cytoplasm | 2.4.2.9 | unknown gene and ERR1203950.contigs.RAST.CDS.1433 | -